Regulon: BGIOSGA008740 targets (part 7 of 9)
Species: Oryza sativa Indica Group
Database: PlantRegMap
Method: promoter scan with the factor's binding motif, no further support

Genes with the motif in their promoter, continued:
BGIOSGA021103 BGIOSGA009065 BGIOSGA007095 BGIOSGA025655 BGIOSGA019036 BGIOSGA028590 BGIOSGA036961 BGIOSGA022818 BGIOSGA010325 BGIOSGA016355 BGIOSGA034107 BGIOSGA020900 BGIOSGA010277 BGIOSGA039258 BGIOSGA032966 BGIOSGA019856 BGIOSGA024298 BGIOSGA025771 BGIOSGA025781 BGIOSGA024587 BGIOSGA020245 BGIOSGA039060 BGIOSGA025322 BGIOSGA007683 BGIOSGA007028
BGIOSGA009570 BGIOSGA033858 BGIOSGA012805 BGIOSGA004291 BGIOSGA026525 BGIOSGA001322 BGIOSGA002436 BGIOSGA001215 BGIOSGA032275 BGIOSGA020000 BGIOSGA008389 BGIOSGA024306 BGIOSGA037889 BGIOSGA033680 BGIOSGA033241 BGIOSGA014548 BGIOSGA005647 BGIOSGA012929 BGIOSGA035300 BGIOSGA038009 BGIOSGA031009 BGIOSGA026122 BGIOSGA003733 BGIOSGA024572 BGIOSGA009009
BGIOSGA023499 BGIOSGA029733 BGIOSGA026829 BGIOSGA036975 BGIOSGA024516 BGIOSGA002088 BGIOSGA009294 BGIOSGA008988 BGIOSGA008354 BGIOSGA025354 BGIOSGA010254 BGIOSGA018825 BGIOSGA014191 BGIOSGA020683 BGIOSGA027255 BGIOSGA028769 BGIOSGA011096 BGIOSGA001884 BGIOSGA013852 BGIOSGA038429 BGIOSGA020964 BGIOSGA001300 BGIOSGA000860 BGIOSGA018490 BGIOSGA022529
BGIOSGA035073 BGIOSGA038608 BGIOSGA022602 BGIOSGA018166 BGIOSGA034269 BGIOSGA010772 BGIOSGA005034 BGIOSGA031498 BGIOSGA039656 BGIOSGA018952 BGIOSGA029292 BGIOSGA007708 BGIOSGA027073 BGIOSGA014726 BGIOSGA002786 BGIOSGA026424 BGIOSGA034108 BGIOSGA011494 BGIOSGA014204 BGIOSGA025725 BGIOSGA032912 BGIOSGA010448 BGIOSGA004189 BGIOSGA021899 BGIOSGA015678
BGIOSGA002359 BGIOSGA028946 BGIOSGA009007 BGIOSGA006531 BGIOSGA020972 BGIOSGA011549 BGIOSGA012150 BGIOSGA033447 BGIOSGA000387 BGIOSGA019674 BGIOSGA029071 BGIOSGA012811 BGIOSGA001808 BGIOSGA031971 BGIOSGA010047 BGIOSGA032904 BGIOSGA028870 BGIOSGA020049 BGIOSGA025676 BGIOSGA026437 BGIOSGA003290 BGIOSGA005105 BGIOSGA007880 BGIOSGA031552 BGIOSGA024502
BGIOSGA033287 BGIOSGA002803 BGIOSGA019730 BGIOSGA004085 BGIOSGA005584 BGIOSGA020954 BGIOSGA019276 BGIOSGA007557 BGIOSGA020069 BGIOSGA023423 BGIOSGA005333 BGIOSGA007609 BGIOSGA036870 BGIOSGA032331 BGIOSGA007423 BGIOSGA019795 BGIOSGA019744 BGIOSGA019556 BGIOSGA000206 BGIOSGA020249 BGIOSGA012868 BGIOSGA010801 BGIOSGA013876 BGIOSGA021375 BGIOSGA018070
BGIOSGA024285 BGIOSGA007139 BGIOSGA007370 BGIOSGA030439 BGIOSGA023425 BGIOSGA014817 BGIOSGA040442 BGIOSGA028644 BGIOSGA001985 BGIOSGA006507 BGIOSGA010908 BGIOSGA030973 BGIOSGA016174 BGIOSGA006131 BGIOSGA025091 BGIOSGA005824 BGIOSGA024821 BGIOSGA021751 BGIOSGA033838 BGIOSGA005332 BGIOSGA008339 BGIOSGA026023 BGIOSGA027569 BGIOSGA037301 BGIOSGA003861
BGIOSGA011419 BGIOSGA023962 BGIOSGA006712 BGIOSGA036675 BGIOSGA034702 BGIOSGA039147 BGIOSGA004284 BGIOSGA009329 BGIOSGA020637 BGIOSGA030476 BGIOSGA036620 BGIOSGA019809 BGIOSGA031189 BGIOSGA015708 BGIOSGA011940 BGIOSGA009876 BGIOSGA017806 BGIOSGA016889 BGIOSGA012589 BGIOSGA033825 BGIOSGA036136 BGIOSGA024558 BGIOSGA031156 BGIOSGA013265 BGIOSGA027907
BGIOSGA003917 BGIOSGA037582 BGIOSGA028416 BGIOSGA023906 BGIOSGA019149 BGIOSGA017650 BGIOSGA005071 BGIOSGA001128 BGIOSGA017582 BGIOSGA027873 BGIOSGA032226 BGIOSGA001608 BGIOSGA014103 BGIOSGA017544 BGIOSGA000763 BGIOSGA000585 BGIOSGA006971 BGIOSGA022262 BGIOSGA025935 BGIOSGA007713 BGIOSGA005036 BGIOSGA036663 BGIOSGA008161 BGIOSGA006831 BGIOSGA039536
BGIOSGA034113 BGIOSGA021077 BGIOSGA026667 BGIOSGA010966 BGIOSGA001729 BGIOSGA015997 BGIOSGA030940 BGIOSGA027928 BGIOSGA036812 BGIOSGA039137 BGIOSGA018462 BGIOSGA019066 BGIOSGA014357 BGIOSGA004298 BGIOSGA018702 BGIOSGA019224 BGIOSGA024430 BGIOSGA026102 BGIOSGA026295 BGIOSGA038646 BGIOSGA013687 BGIOSGA017134 BGIOSGA025139 BGIOSGA005967 BGIOSGA027925
BGIOSGA030552 BGIOSGA000404 BGIOSGA004992 BGIOSGA023361 BGIOSGA031799 BGIOSGA012996 BGIOSGA024392 BGIOSGA019813 BGIOSGA037654 BGIOSGA001746 BGIOSGA003866 BGIOSGA016949 BGIOSGA029691 BGIOSGA033348 BGIOSGA015235 BGIOSGA019771 BGIOSGA019295 BGIOSGA034588 BGIOSGA020818 BGIOSGA006221 BGIOSGA024996 BGIOSGA022088 BGIOSGA029201 BGIOSGA024038 BGIOSGA031831
BGIOSGA010458 BGIOSGA001762 BGIOSGA027957 BGIOSGA014585 BGIOSGA011441 BGIOSGA026489 BGIOSGA033864 BGIOSGA002403 BGIOSGA031663 BGIOSGA019955 BGIOSGA009272 BGIOSGA040386 BGIOSGA019729 BGIOSGA037808 BGIOSGA002774 BGIOSGA009120 BGIOSGA014748 BGIOSGA011525 BGIOSGA012084 BGIOSGA025656 BGIOSGA003061 BGIOSGA017047 BGIOSGA027665 BGIOSGA008960 BGIOSGA028331
BGIOSGA036474 BGIOSGA024019 BGIOSGA017071 BGIOSGA006527 BGIOSGA030346 BGIOSGA007335 BGIOSGA031852 BGIOSGA013898 BGIOSGA030390 BGIOSGA040466 BGIOSGA028442 BGIOSGA027593 BGIOSGA036977 BGIOSGA021760 BGIOSGA020890 BGIOSGA028973 BGIOSGA025967 BGIOSGA022381 BGIOSGA014754 BGIOSGA038948 BGIOSGA025182 BGIOSGA018808 BGIOSGA010749 BGIOSGA020611 BGIOSGA013555
BGIOSGA031060 BGIOSGA019420 BGIOSGA014335 BGIOSGA015809 BGIOSGA006195 BGIOSGA020237 BGIOSGA025399 BGIOSGA005188 BGIOSGA037136 BGIOSGA022906 BGIOSGA007186 BGIOSGA013348 BGIOSGA022252 BGIOSGA030467 BGIOSGA022741 BGIOSGA023642 BGIOSGA017242 BGIOSGA006117 BGIOSGA008963 BGIOSGA025845 BGIOSGA001314 BGIOSGA016605 BGIOSGA022646 BGIOSGA023927 BGIOSGA037089
BGIOSGA009384 BGIOSGA012788 BGIOSGA028602 BGIOSGA013877 BGIOSGA028645 BGIOSGA011659 BGIOSGA037836 BGIOSGA014737 BGIOSGA010630 BGIOSGA036980 BGIOSGA000978 BGIOSGA027926 BGIOSGA029852 BGIOSGA031169 BGIOSGA000843 BGIOSGA011210 BGIOSGA001039 BGIOSGA019197 BGIOSGA035831 BGIOSGA002171 BGIOSGA031263 BGIOSGA007485 BGIOSGA007662 BGIOSGA005754 BGIOSGA002286
BGIOSGA035367 BGIOSGA002404 BGIOSGA016758 BGIOSGA002075 BGIOSGA030936 BGIOSGA033554 BGIOSGA006110 BGIOSGA036887 BGIOSGA022625 BGIOSGA005879 BGIOSGA003759 BGIOSGA031926 BGIOSGA010033 BGIOSGA035919 BGIOSGA025020 BGIOSGA029658 BGIOSGA039127 BGIOSGA018925 BGIOSGA031770 BGIOSGA019194 BGIOSGA013269 BGIOSGA018989 BGIOSGA004006 BGIOSGA035971 BGIOSGA033488
BGIOSGA025445 BGIOSGA003823 BGIOSGA003323 BGIOSGA001256 BGIOSGA010011 BGIOSGA026203 BGIOSGA028772 BGIOSGA000907 BGIOSGA010560 BGIOSGA024653 BGIOSGA018294 BGIOSGA008446 BGIOSGA013926 BGIOSGA003710 BGIOSGA000363 BGIOSGA001366 BGIOSGA035731 BGIOSGA013993 BGIOSGA011653 BGIOSGA032899 BGIOSGA024284 BGIOSGA003445 BGIOSGA012346 BGIOSGA024763 BGIOSGA033346
BGIOSGA000844 BGIOSGA001641 BGIOSGA025799 BGIOSGA010585 BGIOSGA010853 BGIOSGA002787 BGIOSGA022154 BGIOSGA014384 BGIOSGA006486 BGIOSGA007966 BGIOSGA009943 BGIOSGA024205 BGIOSGA026997 BGIOSGA022106 BGIOSGA020032 BGIOSGA033302 BGIOSGA015858 BGIOSGA032030 BGIOSGA017708 BGIOSGA025922 BGIOSGA025325 BGIOSGA019894 BGIOSGA003275 BGIOSGA032598 BGIOSGA019278
BGIOSGA008845 BGIOSGA035244 BGIOSGA027831 BGIOSGA008751 BGIOSGA005232 BGIOSGA024704 BGIOSGA040197 BGIOSGA006739 BGIOSGA011851 BGIOSGA016144 BGIOSGA008073 BGIOSGA037901 BGIOSGA013820 BGIOSGA000972 BGIOSGA019314 BGIOSGA038428 BGIOSGA034154 BGIOSGA008409 BGIOSGA019053 BGIOSGA026200 BGIOSGA012862 BGIOSGA013798 BGIOSGA026188 BGIOSGA031270 BGIOSGA019292
BGIOSGA014216 BGIOSGA031961 BGIOSGA009807 BGIOSGA007577 BGIOSGA003189 BGIOSGA026411 BGIOSGA000729 BGIOSGA034931 BGIOSGA036880 BGIOSGA036023 BGIOSGA019701 BGIOSGA001491 BGIOSGA006180 BGIOSGA009440 BGIOSGA009680 BGIOSGA017548 BGIOSGA000944 BGIOSGA014478 BGIOSGA016085 BGIOSGA017033 BGIOSGA008418 BGIOSGA003437 BGIOSGA006539 BGIOSGA032281 BGIOSGA029247
BGIOSGA001815 BGIOSGA011473 BGIOSGA017684 BGIOSGA023246 BGIOSGA025383 BGIOSGA030250 BGIOSGA022068 BGIOSGA021516 BGIOSGA022889 BGIOSGA001590 BGIOSGA024489 BGIOSGA027512 BGIOSGA030362 BGIOSGA013167 BGIOSGA012768 BGIOSGA032251 BGIOSGA026898 BGIOSGA004181 BGIOSGA015734 BGIOSGA021991 BGIOSGA010819 BGIOSGA007772 BGIOSGA035088 BGIOSGA003102 BGIOSGA013661
BGIOSGA034241 BGIOSGA024113 BGIOSGA032642 BGIOSGA026111 BGIOSGA030844 BGIOSGA037909 BGIOSGA026956 BGIOSGA006422 BGIOSGA033239 BGIOSGA026324 BGIOSGA002632 BGIOSGA019260 BGIOSGA017081 BGIOSGA027184 BGIOSGA011488 BGIOSGA008298 BGIOSGA009928 BGIOSGA007838 BGIOSGA035959 BGIOSGA028768 BGIOSGA019290 BGIOSGA028739 BGIOSGA002549 BGIOSGA032175 BGIOSGA034049
BGIOSGA021312 BGIOSGA014255 BGIOSGA031476 BGIOSGA037127 BGIOSGA001617 BGIOSGA002040 BGIOSGA029298 BGIOSGA028036 BGIOSGA014697 BGIOSGA025589 BGIOSGA037039 BGIOSGA000867 BGIOSGA032595 BGIOSGA007593 BGIOSGA006495 BGIOSGA028980 BGIOSGA010472 BGIOSGA028447 BGIOSGA021256 BGIOSGA009679 BGIOSGA003327 BGIOSGA022449 BGIOSGA008727 BGIOSGA005848 BGIOSGA004026
BGIOSGA038000 BGIOSGA012098 BGIOSGA005534 BGIOSGA026416 BGIOSGA036426 BGIOSGA032973 BGIOSGA040740 BGIOSGA030455 BGIOSGA002084 BGIOSGA028565 BGIOSGA019228 BGIOSGA030978 BGIOSGA037272 BGIOSGA034351 BGIOSGA017290 BGIOSGA027932 BGIOSGA007127 BGIOSGA023590 BGIOSGA028937 BGIOSGA022089 BGIOSGA037802 BGIOSGA014470 BGIOSGA035322 BGIOSGA022912 BGIOSGA030305
BGIOSGA031141 BGIOSGA023588 BGIOSGA022326 BGIOSGA010238 BGIOSGA010399 BGIOSGA020191 BGIOSGA017906 BGIOSGA036634 BGIOSGA020048 BGIOSGA024186 BGIOSGA040737 BGIOSGA028715 BGIOSGA029676 BGIOSGA009879 BGIOSGA038816 BGIOSGA030333 BGIOSGA023512 BGIOSGA011452 BGIOSGA020834 BGIOSGA010492 BGIOSGA007440 BGIOSGA013823 BGIOSGA008833 BGIOSGA012014 BGIOSGA018126
BGIOSGA030895 BGIOSGA008102 BGIOSGA015539 BGIOSGA012281 BGIOSGA036240 BGIOSGA026862 BGIOSGA034661 BGIOSGA034467 BGIOSGA015903 BGIOSGA013685 BGIOSGA009481 BGIOSGA038740 BGIOSGA038233 BGIOSGA019685 BGIOSGA030595 BGIOSGA036603 BGIOSGA017867 BGIOSGA035205 BGIOSGA038200 BGIOSGA024816 BGIOSGA012381 BGIOSGA004319 BGIOSGA015628 BGIOSGA037799 BGIOSGA019695
BGIOSGA038240 BGIOSGA023055 BGIOSGA001479 BGIOSGA016200 BGIOSGA040529 BGIOSGA009062 BGIOSGA028682 BGIOSGA001893 BGIOSGA014773 BGIOSGA015926 BGIOSGA012714 BGIOSGA023857 BGIOSGA008595 BGIOSGA031582 BGIOSGA036473 BGIOSGA015500 BGIOSGA005031 BGIOSGA033111 BGIOSGA027934 BGIOSGA038756 BGIOSGA005561 BGIOSGA012457 BGIOSGA028330 BGIOSGA031568 BGIOSGA034584
BGIOSGA019129 BGIOSGA039848 BGIOSGA032900 BGIOSGA035832 BGIOSGA036164 BGIOSGA017302 BGIOSGA009032 BGIOSGA008511 BGIOSGA028168 BGIOSGA008080 BGIOSGA009240 BGIOSGA009010 BGIOSGA027573 BGIOSGA001900 BGIOSGA013159 BGIOSGA034322 BGIOSGA018974 BGIOSGA005644 BGIOSGA004233 BGIOSGA031031 BGIOSGA007849 BGIOSGA012838 BGIOSGA038461 BGIOSGA035310 BGIOSGA017623
BGIOSGA023215 BGIOSGA005493 BGIOSGA023871 BGIOSGA020891 BGIOSGA019647 BGIOSGA010142 BGIOSGA001014 BGIOSGA011354 BGIOSGA032098 BGIOSGA017897 BGIOSGA038487 BGIOSGA010106 BGIOSGA037957 BGIOSGA024637 BGIOSGA022992 BGIOSGA006086 BGIOSGA002631 BGIOSGA033741 BGIOSGA037817 BGIOSGA029373 BGIOSGA017838 BGIOSGA008677 BGIOSGA028889 BGIOSGA028914 BGIOSGA010200
BGIOSGA007048 BGIOSGA019473 BGIOSGA025446 BGIOSGA027086 BGIOSGA021001 BGIOSGA025970 BGIOSGA001867 BGIOSGA016920 BGIOSGA033247 BGIOSGA020253 BGIOSGA013673 BGIOSGA025485 BGIOSGA011689 BGIOSGA021884 BGIOSGA006924 BGIOSGA005181 BGIOSGA036147 BGIOSGA027107 BGIOSGA035937 BGIOSGA010113 BGIOSGA021582 BGIOSGA017586 BGIOSGA003498 BGIOSGA006202 BGIOSGA013407
BGIOSGA010812 BGIOSGA033833 BGIOSGA029252 BGIOSGA011386 BGIOSGA013688 BGIOSGA015471 BGIOSGA002202 BGIOSGA037614 BGIOSGA010134 BGIOSGA032223 BGIOSGA003263 BGIOSGA039543 BGIOSGA020075 BGIOSGA021023 BGIOSGA001013 BGIOSGA037532 BGIOSGA013878 BGIOSGA000580 BGIOSGA004933 BGIOSGA029934 BGIOSGA001422 BGIOSGA037060 BGIOSGA017344 BGIOSGA011056 BGIOSGA033087
BGIOSGA037492 BGIOSGA016383 BGIOSGA016804 BGIOSGA021590 BGIOSGA033981 BGIOSGA008069 BGIOSGA040047 BGIOSGA004510 BGIOSGA009023 BGIOSGA025679 BGIOSGA018692 BGIOSGA033431 BGIOSGA026388 BGIOSGA022070 BGIOSGA010025 BGIOSGA012863 BGIOSGA006263 BGIOSGA031127 BGIOSGA013835 BGIOSGA016855 BGIOSGA026966 BGIOSGA035885 BGIOSGA014168 BGIOSGA007317 BGIOSGA016691
BGIOSGA032796 BGIOSGA026731 BGIOSGA010747 BGIOSGA031913 BGIOSGA026766 BGIOSGA014963 BGIOSGA028904 BGIOSGA030913 BGIOSGA004732 BGIOSGA003244 BGIOSGA029876 BGIOSGA033935 BGIOSGA002501 BGIOSGA036075 BGIOSGA033288 BGIOSGA031309 BGIOSGA024047 BGIOSGA025194 BGIOSGA019777 BGIOSGA008396 BGIOSGA013444 BGIOSGA016052 BGIOSGA011361 BGIOSGA019296 BGIOSGA021157
BGIOSGA028584 BGIOSGA010355 BGIOSGA025170 BGIOSGA018284 BGIOSGA020684 BGIOSGA001886 BGIOSGA030594 BGIOSGA034787 BGIOSGA036798 BGIOSGA017271 BGIOSGA013061 BGIOSGA018251 BGIOSGA008113 BGIOSGA015176 BGIOSGA002424 BGIOSGA017679 BGIOSGA023630 BGIOSGA014868 BGIOSGA007373 BGIOSGA020062 BGIOSGA014983 BGIOSGA014198 BGIOSGA022359 BGIOSGA036018 BGIOSGA009626
BGIOSGA006963 BGIOSGA004471 BGIOSGA013372 BGIOSGA004409 BGIOSGA021682 BGIOSGA007308 BGIOSGA026367 BGIOSGA012997 BGIOSGA007664 BGIOSGA036108 BGIOSGA018261 BGIOSGA012759 BGIOSGA007925 BGIOSGA002338 BGIOSGA002953 BGIOSGA012854 BGIOSGA034668 BGIOSGA011284 BGIOSGA031384 BGIOSGA031125 BGIOSGA028875 BGIOSGA018120 BGIOSGA022797 BGIOSGA018840 BGIOSGA021524
BGIOSGA013034 BGIOSGA026269 BGIOSGA008911 BGIOSGA005009 BGIOSGA017226 BGIOSGA012728 BGIOSGA000481 BGIOSGA004529 BGIOSGA026964 BGIOSGA013652 BGIOSGA017970 BGIOSGA023620 BGIOSGA016384 BGIOSGA005556 BGIOSGA014214 BGIOSGA017379 BGIOSGA038349 BGIOSGA001785 BGIOSGA036853 BGIOSGA027685 BGIOSGA020634 BGIOSGA009412 BGIOSGA037247 BGIOSGA007919 BGIOSGA015562
BGIOSGA015082 BGIOSGA026459 BGIOSGA031656 BGIOSGA000296 BGIOSGA031124 BGIOSGA020334 BGIOSGA036578 BGIOSGA025741 BGIOSGA003901 BGIOSGA012352 BGIOSGA020373 BGIOSGA015396 BGIOSGA025880 BGIOSGA012787 BGIOSGA031022 BGIOSGA039903 BGIOSGA012695 BGIOSGA020520 BGIOSGA035890 BGIOSGA007954 BGIOSGA006516 BGIOSGA021860 BGIOSGA015404 BGIOSGA036271 BGIOSGA035787
BGIOSGA016596 BGIOSGA012200 BGIOSGA028054 BGIOSGA028781 BGIOSGA026299 BGIOSGA037457 BGIOSGA017864 BGIOSGA026350 BGIOSGA013986 BGIOSGA027376 BGIOSGA033468 BGIOSGA016992 BGIOSGA011384 BGIOSGA021252 BGIOSGA002857 BGIOSGA029685 BGIOSGA011502 BGIOSGA002530 BGIOSGA029348 BGIOSGA023358 BGIOSGA004299 BGIOSGA005870 BGIOSGA024217 BGIOSGA004676 BGIOSGA024078
BGIOSGA020754 BGIOSGA008608 BGIOSGA015211 BGIOSGA006409 BGIOSGA030858 BGIOSGA034416 BGIOSGA003155 BGIOSGA013765 BGIOSGA019386 BGIOSGA008111 BGIOSGA037417 BGIOSGA006505 BGIOSGA017674 BGIOSGA001249 BGIOSGA004458 BGIOSGA007360 BGIOSGA022346 BGIOSGA000877 BGIOSGA014631 BGIOSGA017383 BGIOSGA028090 BGIOSGA022695 BGIOSGA022937 BGIOSGA022897 BGIOSGA037216
BGIOSGA033127 BGIOSGA023825 BGIOSGA005626 BGIOSGA034292 BGIOSGA024178 BGIOSGA033141 BGIOSGA005373 BGIOSGA001312 BGIOSGA014529 BGIOSGA002099 BGIOSGA036855 BGIOSGA017144 BGIOSGA012546 BGIOSGA003385 BGIOSGA040431 BGIOSGA001761 BGIOSGA022654 BGIOSGA027520 BGIOSGA013633 BGIOSGA011579 BGIOSGA020242 BGIOSGA003750 BGIOSGA039406 BGIOSGA038657 BGIOSGA013689
BGIOSGA014796 BGIOSGA018796 BGIOSGA019608 BGIOSGA011703 BGIOSGA010631 BGIOSGA016888 BGIOSGA020717 BGIOSGA025213 BGIOSGA011146 BGIOSGA003850 BGIOSGA037757 BGIOSGA017057 BGIOSGA037787 BGIOSGA030429 BGIOSGA017103 BGIOSGA035700 BGIOSGA016732 BGIOSGA009252 BGIOSGA033196 BGIOSGA021725 BGIOSGA013870 BGIOSGA000406 BGIOSGA001042 BGIOSGA013933 BGIOSGA007698
BGIOSGA028353 BGIOSGA006664 BGIOSGA014105 BGIOSGA004531 BGIOSGA021818 BGIOSGA034589 BGIOSGA004801 BGIOSGA029819 BGIOSGA029643 BGIOSGA011903 BGIOSGA040470 BGIOSGA033088 BGIOSGA035520 BGIOSGA022061 BGIOSGA002543 BGIOSGA034818 BGIOSGA022705 BGIOSGA008076 BGIOSGA027471 BGIOSGA024756 BGIOSGA003528 BGIOSGA001416 BGIOSGA036745 BGIOSGA006023 BGIOSGA019275
BGIOSGA011183 BGIOSGA009103 BGIOSGA040284 BGIOSGA023606 BGIOSGA003186 BGIOSGA002264 BGIOSGA000506 BGIOSGA015295 BGIOSGA039531 BGIOSGA029611 BGIOSGA034024 BGIOSGA004194 BGIOSGA031187 BGIOSGA034718 BGIOSGA038348 BGIOSGA020931 BGIOSGA006329 BGIOSGA028263 BGIOSGA035510 BGIOSGA023148 BGIOSGA005669 BGIOSGA010629 BGIOSGA006177 BGIOSGA034965 BGIOSGA006662
BGIOSGA012834 BGIOSGA009443 BGIOSGA018140 BGIOSGA008561 BGIOSGA007403 BGIOSGA001210 BGIOSGA012128 BGIOSGA026573 BGIOSGA021801 BGIOSGA035405 BGIOSGA011811 BGIOSGA040506 BGIOSGA032797 BGIOSGA031147 BGIOSGA010988 BGIOSGA017577 BGIOSGA023026 BGIOSGA028966 BGIOSGA021278 BGIOSGA019069 BGIOSGA003884 BGIOSGA000319 BGIOSGA019868 BGIOSGA025906 BGIOSGA014739
BGIOSGA022265 BGIOSGA017435 BGIOSGA025815 BGIOSGA001469 BGIOSGA006871 BGIOSGA030036 BGIOSGA035582 BGIOSGA012899 BGIOSGA016328 BGIOSGA023071 BGIOSGA000576 BGIOSGA036633 BGIOSGA036782 BGIOSGA004249 BGIOSGA019419 BGIOSGA025228 BGIOSGA004762 BGIOSGA007769 BGIOSGA023670 BGIOSGA021180 BGIOSGA024233 BGIOSGA022810 BGIOSGA012420 BGIOSGA003708 BGIOSGA016736
BGIOSGA024615 BGIOSGA001753 BGIOSGA005730 BGIOSGA037742 BGIOSGA012446 BGIOSGA009155 BGIOSGA009776 BGIOSGA034432 BGIOSGA015231 BGIOSGA011578 BGIOSGA026053 BGIOSGA037450 BGIOSGA009451 BGIOSGA017551 BGIOSGA030745 BGIOSGA031988 BGIOSGA016674 BGIOSGA022675 BGIOSGA038730 BGIOSGA012746 BGIOSGA024668 BGIOSGA012930 BGIOSGA024707 BGIOSGA007336 BGIOSGA016695
BGIOSGA032974 BGIOSGA008527 BGIOSGA021816 BGIOSGA004356 BGIOSGA016560 BGIOSGA010925 BGIOSGA006756 BGIOSGA006680 BGIOSGA001986 BGIOSGA027147 BGIOSGA037670 BGIOSGA030281 BGIOSGA018607 BGIOSGA031959 BGIOSGA014358 BGIOSGA013045 BGIOSGA000489 BGIOSGA028771 BGIOSGA032839 BGIOSGA026175 BGIOSGA030766 BGIOSGA017089 BGIOSGA000448 BGIOSGA020273 BGIOSGA012614
BGIOSGA034531 BGIOSGA004518 BGIOSGA010607 BGIOSGA005499 BGIOSGA006685 BGIOSGA036751 BGIOSGA026242 BGIOSGA031996 BGIOSGA013157 BGIOSGA007022 BGIOSGA025966 BGIOSGA014556 BGIOSGA008381 BGIOSGA000124 BGIOSGA030884 BGIOSGA035136 BGIOSGA031423 BGIOSGA014555 BGIOSGA009868 BGIOSGA015010 BGIOSGA025849 BGIOSGA016762 BGIOSGA028240 BGIOSGA037597 BGIOSGA012436
BGIOSGA008316 BGIOSGA017590 BGIOSGA016724 BGIOSGA000686 BGIOSGA022366 BGIOSGA003199 BGIOSGA007728 BGIOSGA007390 BGIOSGA003910 BGIOSGA005897 BGIOSGA025909 BGIOSGA005876 BGIOSGA039655 BGIOSGA000237 BGIOSGA020039 BGIOSGA020038 BGIOSGA023560 BGIOSGA031619 BGIOSGA008352 BGIOSGA031968 BGIOSGA002923 BGIOSGA009993 BGIOSGA032893 BGIOSGA036879 BGIOSGA038488
BGIOSGA008308 BGIOSGA002073 BGIOSGA034547 BGIOSGA027919 BGIOSGA033310 BGIOSGA018155 BGIOSGA024616 BGIOSGA005079 BGIOSGA030303 BGIOSGA012203 BGIOSGA027258 BGIOSGA001130 BGIOSGA029662 BGIOSGA038088 BGIOSGA036560 BGIOSGA001871 BGIOSGA020592 BGIOSGA012038 BGIOSGA021321 BGIOSGA029205 BGIOSGA032934 BGIOSGA036616 BGIOSGA038435 BGIOSGA034959 BGIOSGA015511
BGIOSGA026316 BGIOSGA021365 BGIOSGA015627 BGIOSGA022477 BGIOSGA028223 BGIOSGA029197 BGIOSGA030883 BGIOSGA007751 BGIOSGA016254 BGIOSGA038886 BGIOSGA024020 BGIOSGA006628 BGIOSGA024672 BGIOSGA012791 BGIOSGA012693 BGIOSGA035923 BGIOSGA006709 BGIOSGA003695 BGIOSGA035751 BGIOSGA023373 BGIOSGA011072 BGIOSGA016543 BGIOSGA025451 BGIOSGA000798 BGIOSGA002314
BGIOSGA012154 BGIOSGA025441 BGIOSGA008976 BGIOSGA028571 BGIOSGA008501 BGIOSGA006968 BGIOSGA034293 BGIOSGA023655 BGIOSGA033600 BGIOSGA004301 BGIOSGA000361 BGIOSGA003124 BGIOSGA010245 BGIOSGA037429 BGIOSGA005011 BGIOSGA007949 BGIOSGA012494 BGIOSGA030357 BGIOSGA033187 BGIOSGA015435 BGIOSGA026749 BGIOSGA029403 BGIOSGA021945 BGIOSGA036485 BGIOSGA015018
BGIOSGA006082 BGIOSGA008886 BGIOSGA031545 BGIOSGA004667 BGIOSGA039441 BGIOSGA011895 BGIOSGA037385 BGIOSGA013795 BGIOSGA003242 BGIOSGA002888 BGIOSGA016927 BGIOSGA009318 BGIOSGA012505 BGIOSGA030996 BGIOSGA036054 BGIOSGA035479 BGIOSGA010159 BGIOSGA031269 BGIOSGA002800 BGIOSGA011931 BGIOSGA032827 BGIOSGA024710 BGIOSGA025987 BGIOSGA032359 BGIOSGA021594
BGIOSGA020739 BGIOSGA002918 BGIOSGA005295 BGIOSGA034672 BGIOSGA010045 BGIOSGA005242 BGIOSGA023406 BGIOSGA006597 BGIOSGA018680 BGIOSGA016375 BGIOSGA013304 BGIOSGA036813 BGIOSGA033392 BGIOSGA009221 BGIOSGA030432 BGIOSGA006960 BGIOSGA013520 BGIOSGA010083 BGIOSGA037430 BGIOSGA028333 BGIOSGA019614 BGIOSGA018142 BGIOSGA006063 BGIOSGA000486 BGIOSGA039769
BGIOSGA016768 BGIOSGA019657 BGIOSGA025056 BGIOSGA029517 BGIOSGA021787 BGIOSGA006688 BGIOSGA018500 BGIOSGA023999 BGIOSGA030056 BGIOSGA014882 BGIOSGA014736 BGIOSGA035624 BGIOSGA010648 BGIOSGA015301 BGIOSGA019624 BGIOSGA028878 BGIOSGA003980 BGIOSGA006910 BGIOSGA007652 BGIOSGA034043 BGIOSGA025744 BGIOSGA026625 BGIOSGA009572 BGIOSGA028257 BGIOSGA037704
BGIOSGA009954 BGIOSGA037577 BGIOSGA015154 BGIOSGA004236 BGIOSGA033204 BGIOSGA013438 BGIOSGA027990 BGIOSGA018485 BGIOSGA025760 BGIOSGA009069 BGIOSGA024995 BGIOSGA011089 BGIOSGA010940 BGIOSGA021174 BGIOSGA035524 BGIOSGA017098 BGIOSGA011979 BGIOSGA024057 BGIOSGA033916 BGIOSGA019322 BGIOSGA017685 BGIOSGA026136 BGIOSGA023477 BGIOSGA005102 BGIOSGA028336
BGIOSGA005532 BGIOSGA035925 BGIOSGA008207 BGIOSGA018703 BGIOSGA015940 BGIOSGA006907 BGIOSGA033834 BGIOSGA028224 BGIOSGA029432 BGIOSGA035172 BGIOSGA024979 BGIOSGA008633 BGIOSGA019046 BGIOSGA031662 BGIOSGA012286 BGIOSGA022966 BGIOSGA001819 BGIOSGA032014 BGIOSGA014441 BGIOSGA040079 BGIOSGA004237 BGIOSGA029066 BGIOSGA037250 BGIOSGA013849 BGIOSGA000287
BGIOSGA037130 BGIOSGA005296 BGIOSGA002304 BGIOSGA025579 BGIOSGA021782 BGIOSGA011839 BGIOSGA018378 BGIOSGA023491 BGIOSGA033104 BGIOSGA014027 BGIOSGA021435 BGIOSGA007054 BGIOSGA000514 BGIOSGA013038 BGIOSGA017778 BGIOSGA004222 BGIOSGA036562 BGIOSGA026729 BGIOSGA022287 BGIOSGA025604 BGIOSGA021745 BGIOSGA008142 BGIOSGA004379 BGIOSGA017735 BGIOSGA012302
BGIOSGA018747 BGIOSGA025331 BGIOSGA028952 BGIOSGA005099 BGIOSGA002138 BGIOSGA031093 BGIOSGA015219 BGIOSGA001671 BGIOSGA029803 BGIOSGA007164 BGIOSGA022710 BGIOSGA007224 BGIOSGA009321 BGIOSGA035041 BGIOSGA007679 BGIOSGA029480 BGIOSGA003100 BGIOSGA007357 BGIOSGA026730 BGIOSGA037581 BGIOSGA030114 BGIOSGA034764 BGIOSGA009924 BGIOSGA003598 BGIOSGA016699
BGIOSGA014720 BGIOSGA035450 BGIOSGA006015 BGIOSGA037505 BGIOSGA017605 BGIOSGA021656 BGIOSGA000358 BGIOSGA031375 BGIOSGA025639 BGIOSGA018129 BGIOSGA028026 BGIOSGA008154 BGIOSGA039019 BGIOSGA026205 BGIOSGA029696 BGIOSGA025758 BGIOSGA008582 BGIOSGA030356 BGIOSGA000175 BGIOSGA027717 BGIOSGA024972 BGIOSGA036487 BGIOSGA016100 BGIOSGA012994 BGIOSGA008442
BGIOSGA020501 BGIOSGA038662 BGIOSGA022076 BGIOSGA038698 BGIOSGA019372 BGIOSGA023966 BGIOSGA010037 BGIOSGA024567 BGIOSGA004619 BGIOSGA006927 BGIOSGA033710 BGIOSGA033875 BGIOSGA021998 BGIOSGA029052 BGIOSGA025809 BGIOSGA012355 BGIOSGA019328 BGIOSGA035425 BGIOSGA024173 BGIOSGA032594 BGIOSGA005536 BGIOSGA014399 BGIOSGA023349 BGIOSGA016260 BGIOSGA005863
BGIOSGA022624 BGIOSGA030121 BGIOSGA033029 BGIOSGA029114 BGIOSGA026664 BGIOSGA032695 BGIOSGA026586 BGIOSGA017241 BGIOSGA012161 BGIOSGA032624 BGIOSGA011803 BGIOSGA019515 BGIOSGA027697 BGIOSGA024131 BGIOSGA038883 BGIOSGA022786 BGIOSGA038324 BGIOSGA012894 BGIOSGA005221 BGIOSGA032925 BGIOSGA012982 BGIOSGA020350 BGIOSGA026040 BGIOSGA027494 BGIOSGA001018
BGIOSGA019668 BGIOSGA037567 BGIOSGA013246 BGIOSGA008576 BGIOSGA001166 BGIOSGA022379 BGIOSGA015717 BGIOSGA024583 BGIOSGA027169 BGIOSGA006336 BGIOSGA015068 BGIOSGA030584 BGIOSGA033743 BGIOSGA014901 BGIOSGA033359 BGIOSGA017693 BGIOSGA019300 BGIOSGA000381 BGIOSGA011137 BGIOSGA006022 BGIOSGA023789 BGIOSGA016808 BGIOSGA010518 BGIOSGA025689 BGIOSGA003254
BGIOSGA012003 BGIOSGA033843 BGIOSGA025034 BGIOSGA022356 BGIOSGA033279 BGIOSGA040299 BGIOSGA002349 BGIOSGA027300 BGIOSGA009053 BGIOSGA001086 BGIOSGA025443 BGIOSGA018032 BGIOSGA017194 BGIOSGA017469 BGIOSGA022511 BGIOSGA037983 BGIOSGA036699 BGIOSGA014129 BGIOSGA006320 BGIOSGA019421 BGIOSGA039010 BGIOSGA011009 BGIOSGA004179 BGIOSGA010781 BGIOSGA036441
BGIOSGA026673 BGIOSGA016833 BGIOSGA032884 BGIOSGA022587 BGIOSGA035159 BGIOSGA034614 BGIOSGA018777 BGIOSGA008925 BGIOSGA036027 BGIOSGA020077 BGIOSGA010411 BGIOSGA000822 BGIOSGA034719 BGIOSGA033829 BGIOSGA009535 BGIOSGA026446 BGIOSGA012148 BGIOSGA018981 BGIOSGA023623 BGIOSGA031282 BGIOSGA019994 BGIOSGA031289 BGIOSGA015821 BGIOSGA022713 BGIOSGA007097
BGIOSGA039542 BGIOSGA040084 BGIOSGA019901 BGIOSGA035047 BGIOSGA009419 BGIOSGA006350 BGIOSGA036514 BGIOSGA001116 BGIOSGA001355 BGIOSGA018678 BGIOSGA008754 BGIOSGA026490 BGIOSGA024337 BGIOSGA013105 BGIOSGA008680 BGIOSGA012758 BGIOSGA017359 BGIOSGA003292 BGIOSGA009654 BGIOSGA010316 BGIOSGA023245 BGIOSGA017070 BGIOSGA019187 BGIOSGA035254 BGIOSGA036010
BGIOSGA000683 BGIOSGA007349 BGIOSGA003276 BGIOSGA006824 BGIOSGA037126 BGIOSGA022566 BGIOSGA019026 BGIOSGA018544 BGIOSGA011905 BGIOSGA029622 BGIOSGA008620 BGIOSGA009226 BGIOSGA028630 BGIOSGA019921 BGIOSGA024914 BGIOSGA035435 BGIOSGA020748 BGIOSGA036521 BGIOSGA004389 BGIOSGA018464 BGIOSGA028864 BGIOSGA024934 BGIOSGA025624 BGIOSGA004883 BGIOSGA037115
BGIOSGA002590 BGIOSGA011070 BGIOSGA013690 BGIOSGA036659 BGIOSGA015239 BGIOSGA015134 BGIOSGA005664 BGIOSGA023585 BGIOSGA040671 BGIOSGA013949 BGIOSGA009705 BGIOSGA022382 BGIOSGA031334 BGIOSGA003478 BGIOSGA031241 BGIOSGA005192 BGIOSGA027743 BGIOSGA009350 BGIOSGA022932 BGIOSGA025296 BGIOSGA010955 BGIOSGA007889 BGIOSGA013786 BGIOSGA027765 BGIOSGA028661
BGIOSGA014322 BGIOSGA000899 BGIOSGA024483 BGIOSGA039006 BGIOSGA008114 BGIOSGA019099 BGIOSGA026981 BGIOSGA037350 BGIOSGA007581 BGIOSGA034576 BGIOSGA019972 BGIOSGA004384 BGIOSGA034932 BGIOSGA021890 BGIOSGA036989 BGIOSGA036661 BGIOSGA035898 BGIOSGA030862 BGIOSGA017611 BGIOSGA037846 BGIOSGA037431 BGIOSGA020731 BGIOSGA011542 BGIOSGA004735 BGIOSGA023550
BGIOSGA035833 BGIOSGA025701 BGIOSGA020037 BGIOSGA021918 BGIOSGA021559 BGIOSGA005002 BGIOSGA014113 BGIOSGA036744 BGIOSGA027499 BGIOSGA017489 BGIOSGA000505 BGIOSGA036244 BGIOSGA037054 BGIOSGA002944 BGIOSGA011781 BGIOSGA031689 BGIOSGA020346 BGIOSGA014347 BGIOSGA024207 BGIOSGA013186 BGIOSGA022842 BGIOSGA024130 BGIOSGA002812 BGIOSGA013308 BGIOSGA029884
BGIOSGA000117 BGIOSGA006543 BGIOSGA031242 BGIOSGA040279 BGIOSGA032300 BGIOSGA016644 BGIOSGA021898 BGIOSGA012688 BGIOSGA018075 BGIOSGA000601 BGIOSGA025005 BGIOSGA023535 BGIOSGA024895 BGIOSGA007520 BGIOSGA024117 BGIOSGA008800 BGIOSGA003513 BGIOSGA013742 BGIOSGA037824 BGIOSGA021159 BGIOSGA020210 BGIOSGA026217 BGIOSGA029521 BGIOSGA034981 BGIOSGA011301
BGIOSGA033149 BGIOSGA005586 BGIOSGA005301 BGIOSGA002079 BGIOSGA017961 BGIOSGA034523 BGIOSGA004448 BGIOSGA016098 BGIOSGA001881 BGIOSGA000498 BGIOSGA030132 BGIOSGA036878 BGIOSGA013028 BGIOSGA026686 BGIOSGA009620 BGIOSGA028543 BGIOSGA000622 BGIOSGA019382 BGIOSGA026068 BGIOSGA024140 BGIOSGA018567 BGIOSGA030590 BGIOSGA008826 BGIOSGA032179 BGIOSGA017653
BGIOSGA004665 BGIOSGA008756 BGIOSGA017834 BGIOSGA014847 BGIOSGA038751 BGIOSGA037884 BGIOSGA009228 BGIOSGA017445 BGIOSGA001171 BGIOSGA021018 BGIOSGA032803 BGIOSGA024272 BGIOSGA005912 BGIOSGA003730 BGIOSGA005942 BGIOSGA028081 BGIOSGA004715 BGIOSGA005284 BGIOSGA028712 BGIOSGA002275 BGIOSGA019209 BGIOSGA019860 BGIOSGA013728 BGIOSGA026949 BGIOSGA017794
BGIOSGA031892 BGIOSGA027191 BGIOSGA021117 BGIOSGA033090 BGIOSGA001035 BGIOSGA035250 BGIOSGA018303 BGIOSGA033852 BGIOSGA035706 BGIOSGA008288 BGIOSGA014849 BGIOSGA033362 BGIOSGA005978 BGIOSGA006252 BGIOSGA033712 BGIOSGA029547 BGIOSGA027868 BGIOSGA024669 BGIOSGA004641 BGIOSGA037443 BGIOSGA029999 BGIOSGA012053 BGIOSGA006407 BGIOSGA032169 BGIOSGA028840
BGIOSGA002889 BGIOSGA021588 BGIOSGA025616 BGIOSGA026374 BGIOSGA034823 BGIOSGA006135 BGIOSGA029434 BGIOSGA011286 BGIOSGA039020 BGIOSGA024054 BGIOSGA007961 BGIOSGA013746 BGIOSGA002671 BGIOSGA010511 BGIOSGA000518 BGIOSGA003987 BGIOSGA027880 BGIOSGA028962 BGIOSGA032610 BGIOSGA011306 BGIOSGA038284 BGIOSGA024741 BGIOSGA003680 BGIOSGA009803 BGIOSGA028773
BGIOSGA037774 BGIOSGA028654 BGIOSGA020015 BGIOSGA032975 BGIOSGA002686 BGIOSGA014961 BGIOSGA029294 BGIOSGA027753 BGIOSGA010375 BGIOSGA030658 BGIOSGA039544 BGIOSGA019796 BGIOSGA024924 BGIOSGA023049 BGIOSGA002372 BGIOSGA038921 BGIOSGA031899 BGIOSGA015476 BGIOSGA003783 BGIOSGA026806 BGIOSGA026643 BGIOSGA015056 BGIOSGA026072 BGIOSGA011828 BGIOSGA007040
BGIOSGA000783 BGIOSGA014934 BGIOSGA014300 BGIOSGA000275 BGIOSGA015024 BGIOSGA021402 BGIOSGA000654 BGIOSGA024642 BGIOSGA007312 BGIOSGA034143 BGIOSGA024867 BGIOSGA027591 BGIOSGA012883 BGIOSGA035403 BGIOSGA014074 BGIOSGA008728 BGIOSGA017395 BGIOSGA000447 BGIOSGA013200 BGIOSGA019984 BGIOSGA040179 BGIOSGA032115 BGIOSGA035481 BGIOSGA008463 BGIOSGA025600
BGIOSGA035356 BGIOSGA028950 BGIOSGA016075 BGIOSGA006004 BGIOSGA029868 BGIOSGA012612 BGIOSGA009992 BGIOSGA020368 BGIOSGA032850 BGIOSGA021177 BGIOSGA037771 BGIOSGA040663 BGIOSGA000112 BGIOSGA000731 BGIOSGA035059 BGIOSGA000198 BGIOSGA015325 BGIOSGA011728 BGIOSGA011967 BGIOSGA029980 BGIOSGA031987 BGIOSGA026943 BGIOSGA005371 BGIOSGA007226 BGIOSGA018792
BGIOSGA011154 BGIOSGA011300 BGIOSGA019264 BGIOSGA035790 BGIOSGA021764 BGIOSGA006759 BGIOSGA015914 BGIOSGA028006 BGIOSGA028186 BGIOSGA037942 BGIOSGA008847 BGIOSGA032970 BGIOSGA028462 BGIOSGA024257 BGIOSGA030534 BGIOSGA002462 BGIOSGA013387 BGIOSGA023351 BGIOSGA027522 BGIOSGA013147 BGIOSGA033937 BGIOSGA019715 BGIOSGA009357 BGIOSGA026081 BGIOSGA022728
BGIOSGA031027 BGIOSGA000662 BGIOSGA012769 BGIOSGA022829 BGIOSGA019998 BGIOSGA013756 BGIOSGA027964 BGIOSGA029537 BGIOSGA002689 BGIOSGA001946 BGIOSGA002575 BGIOSGA039082 BGIOSGA000493 BGIOSGA007024 BGIOSGA002385 BGIOSGA009765 BGIOSGA016753 BGIOSGA036923 BGIOSGA006041 BGIOSGA020174 BGIOSGA013100 BGIOSGA035232 BGIOSGA009332 BGIOSGA023051 BGIOSGA007927
